Organism: Mus musculus
Source: Rat Genome Database disease ontology annotations
Evidence codes: ISO sequence orthology

Genes annotated directly (1):
- Mief2 (mitochondrial elongation factor 2): ISO from ClinVar; ISO from OMIM

Disease: combined oxidative phosphorylation deficiency 49
A combined oxidative phosphorylation deficiency that has material basis in homozygous or compound heterozygous mutation in the MIEF2 gene on chromosome 17p11.2.
Identifier: DOID:0112110
Synonyms: COXPD49
Parent terms: is a autosomal recessive disease; is a combined oxidative phosphorylation deficiency
